Organism: Homo sapiens

Predicted complexes listed under this subunit:
EIF5B, [this subunit] [hu.MAP3]
[this subunit], SPIN2A [hu.MAP3]
HMGB2, [this subunit], FERMT1 [hu.MAP2]
CASTOR2, CASTOR1, [this subunit], SPIN2A, PLAAT4 [hu.MAP3]

Subunit: CCDC124